IMP biosynthesis via de novo pathway in Ophiocordyceps australis

Class: Purine metabolism. Proteins placed by automatic annotation (unreviewed entries).

Sub-pathway: 5-amino-1-(5-phospho-D-ribosyl)imidazole from N(2)-formyl-N(1)-(5-phospho-D-ribosyl)glycinamide
Step 1 of 2: phosphoribosylformylglycinamidine synthase (EC 6.3.5.3). Genes: CDD82_7464 (A0A2C5XEW0), CDD81_4701 (A0A2C5YBK2)
  N(2)-formyl-N(1)-(5-phospho-beta-D-ribosyl)glycinamide + L-glutamine + ATP + H2O = 2-formamido-N(1)-(5-O-phospho-beta-D-ribosyl)acetamidine + L-glutamate + ADP + phosphate + H(+) [RHEA:17129]
Step 2 of 2: phosphoribosylformylglycinamidine cyclo-ligase (EC 6.3.3.1); phosphoribosylamine--glycine ligase (EC 6.3.4.13). Genes: CDD81_4590 (A0A2C5XTQ6), CDD82_6105 (A0A2C5ZMW9)
  2-formamido-N(1)-(5-O-phospho-beta-D-ribosyl)acetamidine + ATP = 5-amino-1-(5-phospho-beta-D-ribosyl)imidazole + ADP + phosphate + H(+) [RHEA:23032]
  5-phospho-beta-D-ribosylamine + glycine + ATP = N(1)-(5-phospho-beta-D-ribosyl)glycinamide + ADP + phosphate + H(+) [RHEA:17453]

Sub-pathway: 5-amino-1-(5-phospho-D-ribosyl)imidazole-4-carboxamide from 5-amino-1-(5-phospho-D-ribosyl)imidazole-4-carboxylate
Step 2 of 2: adenylosuccinate lyase (EC 4.3.2.2). Genes: CDD81_3189 (A0A2C5X7C3), CDD82_2060 (A0A2C5ZG11)
  N(6)-(1,2-dicarboxyethyl)-AMP = fumarate + AMP [RHEA:16853]
  (2S)-2-[5-amino-1-(5-phospho-beta-D-ribosyl)imidazole-4-carboxamido]succinate = 5-amino-1-(5-phospho-beta-D-ribosyl)imidazole-4-carboxamide + fumarate [RHEA:23920]

Sub-pathway: IMP from 5-formamido-1-(5-phospho-D-ribosyl)imidazole-4-carboxamide
Step 1 of 1: IMP cyclohydrolase (EC 3.5.4.10); phosphoribosylaminoimidazolecarboxamide formyltransferase (EC 2.1.2.3). Genes: CDD81_2296 (A0A2C5YCT2), CDD82_5965 (A0A2C5YXJ3)
  IMP + H2O = 5-formamido-1-(5-phospho-D-ribosyl)imidazole-4-carboxamide [RHEA:18445]
  (6R)-10-formyltetrahydrofolate + 5-amino-1-(5-phospho-beta-D-ribosyl)imidazole-4-carboxamide = 5-formamido-1-(5-phospho-D-ribosyl)imidazole-4-carboxamide + (6S)-5,6,7,8-tetrahydrofolate [RHEA:22192]

Sub-pathway: N(1)-(5-phospho-D-ribosyl)glycinamide from 5-phospho-alpha-D-ribose 1-diphosphate
Step 1 of 2: amidophosphoribosyltransferase (EC 2.4.2.14). Genes: CDD81_2363 (A0A2C5XYA7), CDD82_5180 (A0A2C5YWM4)
  5-phospho-beta-D-ribosylamine + L-glutamate + diphosphate = 5-phospho-alpha-D-ribose 1-diphosphate + L-glutamine + H2O [RHEA:14905]

Not placed at a step:
Other members. Genes: CDD81_8058 (A0A2C5XYX0), CDD82_5984 (A0A2C5Y2U2), CDD81_2039 (A0A2C5YF52), CDD82_4319 (A0A2C5Z8G4)
